L-threonine biosynthesis in Mixta gaviniae

Class: Amino-acid biosynthesis. Proteins placed by automatic annotation (unreviewed entries).

Sub-pathway: L-threonine from L-aspartate
Step 1 of 5: aspartate kinase (EC 2.7.2.4). Genes: C2E15_19810 (A0A1X1DIX2)
  L-aspartate + ATP = 4-phospho-L-aspartate + ADP [RHEA:23776]
Step 1 of 5: aspartate kinase (EC 2.7.2.4); homoserine dehydrogenase (EC 1.1.1.3). Genes: metL (C2E15_20585, A0A1X1EBK1), C2E15_04015 (A0A2L0ICU3)
  L-aspartate + ATP = 4-phospho-L-aspartate + ADP [RHEA:23776]
  L-homoserine + NAD(+) = L-aspartate 4-semialdehyde + NADH + H(+) [RHEA:15757]
  L-homoserine + NADP(+) = L-aspartate 4-semialdehyde + NADPH + H(+) [RHEA:15761]
Step 2 of 5: aspartate-semialdehyde dehydrogenase (EC 1.2.1.11). Genes: asd (C2E15_01635, A0A2L0IBP9)
  L-aspartate 4-semialdehyde + phosphate + NADP(+) = 4-phospho-L-aspartate + NADPH + H(+) [RHEA:24284]
Step 4 of 5: homoserine kinase (EC 2.7.1.39). Genes: thrB (C2E15_04020, A0A1X1EEZ7)
  L-homoserine + ATP = O-phospho-L-homoserine + ADP + H(+) [RHEA:13985]
Step 5 of 5: threonine synthase (EC 4.2.3.1). Genes: C2E15_04025 (A0A1X1EEZ1)
  O-phospho-L-homoserine + H2O = L-threonine + phosphate [RHEA:10840]
